One subsystem of AGORA2 Neisseria sicca VK64, a genome-scale metabolic model of Neisseria sicca VK64, version 2.01: 18 reactions and 13 genes.
Reactions are grouped by the subsystem they have in other AGORA2 strains.

1. aconitase (half-reaction A, Citrate hydro-lyase), EC 4.2.1.3
   Citrate <-> cis-Aconitate + H2O  (cytoplasm)
   Genes: HMPREF1051_RS10130 or (HMPREF1051_RS10130 and unknown gene)

2. aconitase (half-reaction B, Isocitrate hydro-lyase), EC 4.2.1.3
   cis-Aconitate + H2O <-> Isocitrate  (cytoplasm)
   Genes: HMPREF1051_RS10130 or (unknown gene and HMPREF1051_RS10130)

3. Oxaloacetate synthase, reversible, EC 2.3.3.1, 2.3.3.3, 4.1.3.7
   Citrate + CoA + H+ <-> Acetyl-CoA + H2O + Oxaloacetate  (cytoplasm)
   Genes: HMPREF1051_RS07440

4. Malate Dehydrogenase, EC 1.1.1.299, 1.1.1.37
   L-malate + NAD+ <-> H+ + NADH + Oxaloacetate  (cytoplasm)
   Genes: HMPREF1051_RS00900

5. succinate dehyrdogenase, EC 1.3.99.1
   FADH2 + Ubiquinone-8 <-> FAD + Ubiquinol-8  (cytoplasm)
   Genes: (HMPREF1051_RS07450 and unknown gene) or HMPREF1051_RS07465 or HMPREF1051_RS07460

6. 3-Carboxy-1-hydroxypropyl-ThPP:lipoamide, EC 1.2.4.2
   3-Carboxy-1-hydroxypropyl-ThPP + lipoamide <-> S-Succinyldihydrolipoamide + Thiamine diphosphate  (cytoplasm)
   Genes: HMPREF1051_RS07435

7. 2-oxoglutarate dehydrogenase, EC 1.2.4.2
   2-Oxoglutarate + H+ + Thiamine diphosphate -> 3-Carboxy-1-hydroxypropyl-ThPP + CO2  (cytoplasm)
   Genes: HMPREF1051_RS07435

8. fumarate reductase, EC 1.3.99.1
   Fumarate + Menaquinol 8 -> Menaquinone 8 + Succinate  (cytoplasm)
   Genes: (HMPREF1051_RS07460 and unknown genes and HMPREF1051_RS07465) or (HMPREF1051_RS07450 and unknown gene)

9. Malate dehydrogenase (menaquinone 8 as acceptor), EC 1.1.5.4
   L-malate + Menaquinone 8 -> Menaquinol 8 + Oxaloacetate  (cytoplasm)
   Genes: HMPREF1051_RS04660

10. succinate dehydrogenase, EC 1.3.5.2
   FAD + Succinate <-> FADH2 + Fumarate  (cytoplasm)
   Genes: HMPREF1051_RS07465 or HMPREF1051_RS07460 or unknown genes and HMPREF1051_RS07450)

11. fumarate reductase, EC 1.3.99.1
   2-Demethylmenaquinol 8 + Fumarate -> 2-Demethylmenaquinone 8 + Succinate  (cytoplasm)
   Genes: (unknown gene and HMPREF1051_RS07460 and unknown gene and HMPREF1051_RS07465 and unknown genes or (HMPREF1051_RS07450 and unknown gene)

12. succinate dehydrogenase (irreversible), EC 1.3.5.2
   Ubiquinone-8 + Succinate -> Fumarate + Ubiquinol-8  (cytoplasm)
   Genes: (unknown gene and HMPREF1051_RS07465 and unknown genes and HMPREF1051_RS07460 and unknown genes and HMPREF1051_RS07450)

13. fumarate reductase, EC 1.3.99.1
   Fumarate + Ubiquinol-8 -> Ubiquinone-8 + Succinate  (cytoplasm)

14. succinyl-CoA synthetase (ADP-forming), EC 6.2.1.5
   ATP + CoA + Succinate <-> ADP + phosphate + Succinyl-CoA  (cytoplasm)
   Genes: HMPREF1051_RS07410 and HMPREF1051_RS07405

15. succinyl-CoA:enzyme N6-(dihydrolipoyl)lysine S-succinyltransferase, irreversible
   dihydrolipoamide + Succinyl-CoA -> S-Succinyldihydrolipoamide + CoA  (cytoplasm)
   Genes: HMPREF1051_RS07430

16. Fumarase, EC 4.2.1.2
   Fumarate + H2O <-> L-malate  (cytoplasm)
   Genes: HMPREF1051_RS06865 or HMPREF1051_RS01810

17. (S)-Malate:FAD oxidoreductase, irreversible
   FAD + L-malate -> FADH2 + Oxaloacetate  (cytoplasm)
   Genes: HMPREF1051_RS04660

18. Malate dehydrogenase (ubiquinone 8 as acceptor), EC 1.1.5.4
   L-malate + Ubiquinone-8 -> Oxaloacetate + Ubiquinol-8  (cytoplasm)
   Genes: HMPREF1051_RS04660

Subsystem: Citric acid cycle